Organism: Mus musculus (translated from human by orthology)
Evidence: text mining, prediction, high-throughput screens or automatic expansion of pathway diagrams; not curated as such by hand

Text-mined or predicted regulation:
1. Transcription factors without a cited paper, each regulates transcription of [this gene product]: Fos [JASPAR, PAZAR, DoRothEA confidence C]; Foxa1, Mitf, Tp53 [PAZAR, DoRothEA confidence D]; Smad4 [ReMap, DoRothEA confidence D]

Target: Adgrf2
Identifier: A0A668KM90